EMBL GEMs Belnapia rosea CGMCC 1 10758: Pyrimidine metabolism
Organism: Belnapia rosea CGMCC 1 10758
4 reactions and 4 genes.
The model file names no subsystems; reactions are grouped by the subsystem or pathway that their identifiers have in BiGG, VMH, KEGG or MetaCyc, so a group may be only a fragment of its pathway.

- DCMP + H+ + H2O <=> DUMP + Ammonium in the cytosol. DCMP deaminase (EC 3.5.4.12), encoded by WP_090571116.1.
- DUMP + H+ + 5,10-Methylenetetrahydrofolate + NADPH => DTMP + NADP+ + 5,6,7,8-Tetrahydrofolate in the cytosol. Thymidylate synthase (FAD dependent) (EC 2.1.1.148), encoded by WP_090561237.1.
- CTP + H+ + H2O => Ammonium + UTP in the cytosol. DCTP deaminase (EC 3.5.4.13), encoded by WP_090563821.1.
- H2O + UTP => H+ + Phosphate + UDP in the cytosol. Nucleoside-triphosphatase (UTP) (EC 3.6.1.5), encoded by WP_090567674.1.

Genes: WP_090571116.1, WP_090563821.1, WP_090567674.1, WP_090561237.1